Ubiquitin mediated proteolysis - Carettochelys insculpta (pitted-shelled turtle)
KEGG pathway ciz04120
Organism: Carettochelys insculpta (pitted-shelled turtle) (Eukaryotes > Animals > Reptiles > Testudines)
Genes are placed on KEGG's reference pathway by orthology. The organism may not use every step.
Class: Genetic Information Processing > Folding, sorting and degradation

Protein ubiquitination plays an important role in eukaryotic cellular processes. It mainly functions as a signal for 26S proteasome dependent protein degradation. The addition of ubiquitin to proteins being degraded is performed by a reaction cascade consisting of three enzymes, named E1 (ubiquitin activating enzyme), E2 (ubiquitin conjugating enzyme), and E3 (ubiquitin ligase). Each E3 has specificity to its substrate, or proteins to be targeted by ubiquitination. Many E3s are discovered in eukaryotes and they are classified into four types: HECT type, U-box type, single RING-finger type, and multi-subunit RING-finger type. Multi-subunit RING-finger E3s are exemplified by cullin-Rbx E3s and APC/C. They consist of a RING-finger-containing subunit (RBX1 or RBX2) that functions to bind E2s, a scaffold-like cullin molecule, adaptor proteins, and a target recognizing subunit that binds substrates.

[Genes]
* 142000933: F-box protein 2 [K10099]
* UBE4B (142000974): ubiquitin conjugation factor E4 B isoform X1 [K10597; EC 2.3.2.27]
* UBE2J2 (142001009): ubiquitin-conjugating enzyme E2 J2 [K04554; EC 2.3.2.23]
* UBE2H (142001080): ubiquitin-conjugating enzyme E2 H [K10576; EC 2.3.2.23]
* CBL (142001512): E3 ubiquitin-protein ligase CBL isoform X1 [K04707; EC 2.3.2.27]
* UBE4A (142001571): ubiquitin conjugation factor E4 A isoform X1 [K10596; EC 2.3.2.27]
* PIAS4 (142002186): E3 SUMO-protein ligase PIAS4 isoform X1 [K16065; EC 2.3.2.27]
* UBA52 (142002256): ubiquitin-ribosomal protein eL40 fusion protein [K02927]
* CDC34 (142002393): ubiquitin-conjugating enzyme E2 R1 [K02207; EC 2.3.2.23]
* FZR1 (142002395): fizzy-related protein homolog [K03364]
* UBE2Z (142002576): ubiquitin-conjugating enzyme E2 Z [K10585; EC 2.3.2.23]
* CDC27 (142002612): cell division cycle protein 27 homolog isoform X1 [K03350]
* BRCA1 (142002888): breast cancer type 1 susceptibility protein [K10605; EC 2.3.2.27]
* KEAP1 (142003252): kelch-like ECH-associated protein 1 isoform X1 [K10456]
* PIAS3 (142003494): E3 SUMO-protein ligase PIAS3 isoform X1 [K16064; EC 2.3.2.-]
* CBLC (142003563): E3 ubiquitin-protein ligase CBL-C isoform X1 [K04707; EC 2.3.2.27]
* UBE2Q1 (142003639): ubiquitin-conjugating enzyme E2 Q1 [K10582; EC 2.3.2.23]
* RHOBTB2 (142004181): rho-related BTB domain-containing protein 2 isoform X1 [K07868]
* UBE2E1 (142007890): ubiquitin-conjugating enzyme E2 E1 isoform X1 [K20217; EC 2.3.2.23]
* 142007962: baculoviral IAP repeat-containing protein 2/3 [K16060]
* CUL5 (142008045): cullin-5 [K10612]
* CUL2 (142008091): cullin-2 [K03870]
* UBE3C (142008115): ubiquitin-protein ligase E3C isoform X1 [K10589; EC 2.3.2.26]
* ELOC (142008526): elongin-C [K03872]
* NHLRC1 (142008651): E3 ubiquitin-protein ligase NHLRC1 [K10602; EC 2.3.2.27]
* UBE2QL1 (142008702): ubiquitin-conjugating enzyme E2Q-like protein 1 isoform X1 [K10582; EC 2.3.2.23]
* UBE2E2 (142008819): ubiquitin-conjugating enzyme E2 E2 [K20217; EC 2.3.2.23]
* UBR5 (142009178): E3 ubiquitin-protein ligase UBR5 [K10593; EC 2.3.2.26]
* WWP1 (142009240): NEDD4-like E3 ubiquitin-protein ligase WWP1 [K05633; EC 2.3.2.26]
* UBE2W (142009273): ubiquitin-conjugating enzyme E2 W isoform X1 [K10688; EC 2.3.2.23, 2.3.2.25]
* CUL1 (142009676): cullin-1 [K03347]
* RPS27A (142010222): ubiquitin-ribosomal protein eS31 fusion protein [K02977]
* PRKN (142010366): E3 ubiquitin-protein ligase parkin isoform X1 [K04556; EC 2.3.2.31]
* UBE2J1 (142010493): ubiquitin-conjugating enzyme E2 J1 [K10578; EC 2.3.2.23]
* ANAPC1 (142010786): anaphase-promoting complex subunit 1 isoform X1 [K03348]
* FANCL (142010901): E3 ubiquitin-protein ligase FANCL [K10606; EC 2.3.2.27]
* BIRC6 (142010986): LOW QUALITY PROTEIN: dual E2 ubiquitin-conjugating enzyme/E3 ubiquitin-protein ligase BIRC6 [K10586; EC 2.3.2.23]
* CUL4A (142011359): cullin-4A isoform X1 [K10609]
* CDC16 (142011455): cell division cycle protein 16 homolog isoform X1 [K03353]
* UBE3A (142012129): ubiquitin-protein ligase E3A isoform X1 [K10587; EC 2.3.2.26]
* HERC2 (142012164): E3 ubiquitin-protein ligase HERC2 isoform X1 [K10595; EC 2.3.2.26]
* 142012274: Rho-related BTB domain-containing protein 1/2 [K07868]
* UBOX5 (142012316): RING finger protein 37 isoform X1 [K10600; EC 2.3.2.27]
* ANAPC4 (142012428): anaphase-promoting complex subunit 4 isoform X1 [K03351]
* UBE2K (142012455): ubiquitin-conjugating enzyme E2 K isoform X1 [K04649; EC 2.3.2.23]
* MID1 (142012492): E3 ubiquitin-protein ligase Midline-1 [K08285; EC 2.3.2.27]
* FBXW7 (142012610): F-box/WD repeat-containing protein 7 isoform X1 [K10260]
* ANAPC10 (142012637): anaphase-promoting complex subunit 10 isoform X1 [K03357]
* UBE2D3 (142012755): ubiquitin-conjugating enzyme E2 D3 isoform X1 [K06689; EC 2.3.2.23]
* HERC3 (142012794): putative E3 ubiquitin-protein ligase HERC3 isoform X1 [K10614; EC 2.3.2.26]
* RCHY1 (142012857): RING finger and CHY zinc finger domain-containing protein 1 isoform X1 [K10144; EC 2.3.2.27]
* UBA6 (142012886): ubiquitin-like modifier-activating enzyme 6 [K10699; EC 6.2.1.45]
* ERCC8 (142013187): DNA excision repair protein ERCC-8 isoform X1 [K10570]
* MAP3K1 (142013755): mitogen-activated protein kinase kinase kinase 1 [K04416; EC 2.7.11.25]
* FBXO4 (142013784): F-box only protein 4 isoform X1 [K10291]
* SKP2 (142013809): S-phase kinase-associated protein 2 isoform X1 [K03875]
* NEDD4L (142013838): E3 ubiquitin-protein ligase NEDD4-like isoform X1 [K13305; EC 2.3.2.26]
* PIAS2 (142013868): E3 SUMO-protein ligase PIAS2 isoform X1 [K16063; EC 2.3.2.-]
* UBE2R2 (142013879): ubiquitin-conjugating enzyme E2 R2 [K02207; EC 2.3.2.23]
* PRPF19 (142014018): pre-mRNA-processing factor 19 [K10599; EC 2.3.2.27]
* ELOB (142014093): elongin-B [K03873]
* DDB2 (142014562): DNA damage-binding protein 2 isoform X1 [K10140]
* TRAF6 (142014630): TNF receptor-associated factor 6 isoform X1 [K03175; EC 2.3.2.27]
* DDB1 (142014838): DNA damage-binding protein 1 [K10610]
* UBE2L6 (142014879): ubiquitin/ISG15-conjugating enzyme E2 L6 [K04552; EC 2.3.2.23]
* CBLB (142015463): E3 ubiquitin-protein ligase CBL-B isoform X1 [K22517; EC 2.3.2.27]
* BTRC (142015618): F-box/WD repeat-containing protein 1A isoform X1 [K03362]
* RHOBTB1 (142016062): rho-related BTB domain-containing protein 1 isoform X1 [K07868]
* HERC4 (142016074): putative E3 ubiquitin-protein ligase HERC4 isoform X1 [K10615; EC 2.3.2.26]
* ANAPC16 (142016109): anaphase-promoting complex subunit 16 [K25229]
* UBE2D1 (142016119): ubiquitin-conjugating enzyme E2 D1 isoform X1 [K06689; EC 2.3.2.23]
* UBE2E3 (142016687): ubiquitin-conjugating enzyme E2 E3 [K20217; EC 2.3.2.23]
* UBE2F (142016880): NEDD8-conjugating enzyme UBE2F [K10687; EC 2.3.2.34]
* CDC20 (142017793): cell division cycle protein 20 homolog [K03363]
* COP1 (142017849): E3 ubiquitin-protein ligase COP1 isoform X1 [K10143; EC 2.3.2.27]
* UBE2U (142017904): ubiquitin-conjugating enzyme E2 U [K10584; EC 2.3.2.23]
* RNF7 (142018417): RING-box protein 2 isoform X1 [K10611]
* CUL3 (142018423): cullin-3 [K03869]
* ANAPC13 (142018529): anaphase-promoting complex subunit 13 [K12456]
* UBE2G2 (142018564): ubiquitin-conjugating enzyme E2 G2 isoform X1 [K04555; EC 2.3.2.23]
* AIRE (142018620): autoimmune regulator [K10603]
* TRIP12 (142018713): E3 ubiquitin-protein ligase TRIP12 isoform X1 [K10590; EC 2.3.2.26]
* VHL (142018937): von Hippel-Lindau disease tumor suppressor [K03871]
* UBA3 (142019114): NEDD8-activating enzyme E1 catalytic subunit isoform X1 [K10686; EC 6.2.1.64]
* SYVN1 (142019151): E3 ubiquitin-protein ligase synoviolin [K10601; EC 2.3.2.27]
* UBA7 (142019312): ubiquitin-like modifier-activating enzyme 7 isoform X1 [K03178; EC 6.2.1.45]
* NEDD4 (142019472): E3 ubiquitin-protein ligase NEDD4 isoform X1 [K10591; EC 2.3.2.26]
* PIAS1 (142019619): E3 SUMO-protein ligase PIAS1 isoform X1 [K04706; EC 2.3.2.-]
* 142019667: E3 SUMO-protein ligase PML [K10054; EC 2.3.2.-]
* 142019707: E3 SUMO-protein ligase PML [K10054; EC 2.3.2.-]
* DET1 (142019800): DET1 homolog [K10571]
* HERC1 (142019920): putative E3 ubiquitin-protein ligase HERC1 isoform X1 [K10594; EC 2.3.2.26]
* UBE2Q2 (142019921): ubiquitin-conjugating enzyme E2 Q2 isoform X1 [K10582; EC 2.3.2.23]
* XIAP (142019971): E3 ubiquitin-protein ligase XIAP [K04725; EC 2.3.2.27]
* KLHL13 (142020012): kelch-like protein 13 isoform X1 [K10447]
* CUL4B (142020183): cullin-4B [K10609]
* UBE2A (142020407): ubiquitin-conjugating enzyme E2 A [K10573; EC 2.3.2.23]
* UBA2 (142020535): SUMO-activating enzyme subunit 2 [K10685; EC 6.2.1.45]
* SIAH1 (142020693): E3 ubiquitin-protein ligase SIAH1 isoform X1 [K04506; EC 2.3.2.27]
* WWP2 (142020828): NEDD4-like E3 ubiquitin-protein ligase WWP2 isoform X1 [K05630; EC 2.3.2.26]
* 142020952: F-box and WD-40 domain protein 7 [K10260]
* UBE2B (142020978): ubiquitin-conjugating enzyme E2 B isoform X1 [K10574; EC 2.3.2.23]
* FBXW11 (142021064): F-box/WD repeat-containing protein 11 isoform X1 [K03362]
* RBX1 (142021203): E3 ubiquitin-protein ligase RBX1 [K03868; EC 2.3.2.32]
* CDC23 (142021255): cell division cycle protein 23 homolog [K03355]
* SKP1 (142021378): S-phase kinase-associated protein 1 [K03094]
* UBE2D2 (142021411): ubiquitin-conjugating enzyme E2 D2 [K06689; EC 2.3.2.23]
* STUB1 (142021456): E3 ubiquitin-protein ligase CHIP isoform X1 [K09561; EC 2.3.2.27]
* MGRN1 (142021519): E3 ubiquitin-protein ligase MGRN1 isoform X1 [K10604; EC 2.3.2.27]
* SMURF1 (142021550): E3 ubiquitin-protein ligase SMURF1 isoform X1 [K04678; EC 2.3.2.26]
* SOCS1 (142021669): suppressor of cytokine signaling 1 [K04694]
* UBE2I (142021796): SUMO-conjugating enzyme UBC9 [K10577]
* UBE2C (142022037): ubiquitin-conjugating enzyme E2 C [K06688; EC 2.3.2.23]
* BIRC7 (142022225): baculoviral IAP repeat-containing protein 7 [K16061]
* UBE2N (142022235): ubiquitin-conjugating enzyme E2 N [K10580; EC 2.3.2.23]
* ITCH (142022367): E3 ubiquitin-protein ligase Itchy homolog [K05632; EC 2.3.2.26]
* PPIL2 (142022436): RING-type E3 ubiquitin-protein ligase PPIL2 isoform X1 [K10598; EC 5.2.1.8]
* UBE3B (142022504): ubiquitin-protein ligase E3B isoform X1 [K10588; EC 2.3.2.26]
* ANAPC7 (142022659): anaphase-promoting complex subunit 7 isoform X1 [K03354]
* ANAPC5 (142022695): anaphase-promoting complex subunit 5 isoform X1 [K03352]
* FBXW8 (142022743): F-box/WD repeat-containing protein 8 [K10264]
* UBC (142022845): polyubiquitin-C [K08770]
* UBE2L3 (142022847): ubiquitin-conjugating enzyme E2 L3 isoform X1 [K04552; EC 2.3.2.23]
* MDM2 (142022873): E3 ubiquitin-protein ligase Mdm2 isoform X1 [K06643; EC 2.3.2.27]
* UBB (142022930): polyubiquitin-B [K08770]
* TRIM37 (142023001): E3 ubiquitin-protein ligase TRIM37 isoform X1 [K10608; EC 2.3.2.27]
* UBE2G1 (142023304): ubiquitin-conjugating enzyme E2 G1 isoform X1 [K10575; EC 2.3.2.23]
* SOCS3 (142023461): suppressor of cytokine signaling 3 [K04696]
* SMURF2 (142023511): E3 ubiquitin-protein ligase SMURF2 isoform X1 [K04678; EC 2.3.2.26]
* ANAPC11 (142023518): anaphase-promoting complex subunit 11 [K03358]
* UBE2O (142023525): (E3-independent) E2 ubiquitin-conjugating enzyme [K10581; EC 2.3.2.24]
* TRIM32 (142023771): E3 ubiquitin-protein ligase TRIM32 [K10607; EC 2.3.2.27]
* CDC26 (142023886): anaphase-promoting complex subunit CDC26 [K03359]
* 142024075: kelch-like protein 9/13 [K10447]
* ANAPC2 (142024094): anaphase-promoting complex subunit 2 isoform X1 [K03349]
* 142024238: suppressor of cytokine signaling 3 [K04696]
* UBE2S (142024426): ubiquitin-conjugating enzyme E2 S [K10583; EC 2.3.2.23]
* ANAPC15 (142024468): anaphase-promoting complex subunit 15 isoform X1 [K25228]
* SAE1 (142024553): SUMO-activating enzyme subunit 1 isoform X1 [K10684; EC 6.2.1.45]
* HUWE1 (142025021): E3 ubiquitin-protein ligase HUWE1 isoform X1 [K10592; EC 2.3.2.26]
* UBA1 (142025029): ubiquitin-like modifier-activating enzyme 1 isoform X1 [K03178; EC 6.2.1.45]
* UBE2M (142025241): NEDD8-conjugating enzyme Ubc12 [K10579; EC 2.3.2.34]

[Related pathways]
* Proteasome
